Acetyl-CoA biosynthesis in Zasmidium cellare ATCC 36951

Class: Metabolic intermediate biosynthesis. Proteins placed by automatic annotation (unreviewed entries).

Sub-pathway: acetyl-CoA from acetate
Step 1 of 2: acetate kinase (EC 2.7.2.1). Genes: M409DRAFT_63433 (A0A6A6CXP9)
  acetate + ATP = acetyl phosphate + ADP [RHEA:11352]
